Organism: Panicum hallii
Source: MapMan bin assignment (PLAZA 5.0)

Genes assigned to this bin (4):
Pahal.2G271200, Pahal.6G220300, Pahal.4G062900, Pahal.1G059500

MapMan bin: Cell wall organisation > cutin and suberin > cuticular lipid formation > alkane-forming pathway > CER1-CER3 alkane-forming complex > aldehyde-generating component CER3
Identifier: 21.9.1.7.1.2
Parent bin: Cell wall organisation > cutin and suberin > cuticular lipid formation > alkane-forming pathway > CER1-CER3 alkane-forming complex
